# Bradyrhizobium japonicum S10J-BJ

Carbohydrate-active enzymes of this genome, by CAZy family (locus or protein name [GenBank protein]).
Taxonomy ID: 375
Lineage: cellular organisms; Bacteria; Pseudomonadati; Pseudomonadota; Alphaproteobacteria; Hyphomicrobiales; Nitrobacteraceae; Bradyrhizobium
Glycoside Hydrolases (GH) in 49 proteins; GlycosylTransferases (GT) in 71 proteins; Carbohydrate Esterases (CE) in 9 proteins; Carbohydrate-Binding Modules (CBM) in 5 proteins

GH1
  JEY40_31225 [UQD70405.1]
GH3
  JEY40_41600 [UQD72232.1]
  JEY40_23505 (NagZ) [UQD68997.1]
GH5
  JEY40_15575 [UQD75844.1]
GH10
  JEY40_09360 [UQD74688.1]
GH12
  JEY40_08135 [UQD74481.1]
  JEY40_06330 [UQD74221.1]
GH13
  JEY40_36965 (TreY) [UQD71387.1]
  JEY40_36945 (TreS) [UQD71383.1]
  JEY40_36940 [UQD71382.1]
  JEY40_44925 [UQD72844.1]
GH15
  JEY40_36930 [UQD71380.1]
GH16
  JEY40_42420 [UQD72384.1]
GH17
  JEY40_22965 [UQD68901.1]
GH17+GT2
  JEY40_22975 [UQD68903.1]
GH23
  JEY40_14440 [UQD75633.1]
  JEY40_26010 [UQD69464.1]
  JEY40_36350 [UQD71267.1]
  JEY40_23615 [UQD69016.1]
  JEY40_27585 [UQD69747.1]
  JEY40_25665 [UQD69400.1]
  JEY40_35110 [UQD71035.1]
  JEY40_12070 [UQD75189.1]
  JEY40_02655 [UQD77118.1]
GH28
  JEY40_08245 [UQD74497.1]
GH33
  JEY40_11980 [UQD75171.1]
GH39
  JEY40_10075 [UQD77198.1]
GH77
  JEY40_36935 (MalQ) [UQD71381.1]
GH79
  JEY40_37170 [UQD71427.1]
GH88
  JEY40_07465 [UQD74389.1]
GH102
  JEY40_46280 [UQD73097.1]
GH103
  JEY40_40200 [UQD71968.1]
  JEY40_18565 [UQD76374.1]
  JEY40_23325 [UQD68967.1]
  JEY40_36525 [UQD71302.1]
  JEY40_10415 [UQD74880.1]
  JEY40_05595 [UQD74099.1]
  JEY40_21280 [UQD76878.1]
GH130
  JEY40_38420 [UQD71643.1]
  JEY40_17650 [UQD76207.1]
GH172
  JEY40_18545 [UQD76370.1]
GH176
  JEY40_12330 [UQD75239.1]
GH186
  JEY40_34335 [UQD77511.1]
GHnc
  JEY40_37505 [UQD71487.1]
  JEY40_10050 [UQD74811.1]
  JEY40_38655 [UQD77567.1]
GT1
  JEY40_11890 [UQD75154.1]
GT2
  JEY40_10610 [UQD74915.1]
  JEY40_41180 [UQD72153.1]
  JEY40_41390 [UQD72191.1]
  JEY40_28815 [UQD69973.1]
  JEY40_30175 [UQD70225.1]
  JEY40_44530 [UQD72769.1]
  JEY40_28250 [UQD69867.1]
  JEY40_14395 [UQD75626.1]
  JEY40_33600 [UQD70801.1]
  JEY40_30280 [UQD70240.1]
  JEY40_30540 [UQD70285.1]
  JEY40_08375 (NodC) [UQD74517.1]
  JEY40_10480 [UQD74893.1]
  JEY40_16030 [UQD75929.1]
  JEY40_21710 [UQD76956.1]
  JEY40_34330 (MdoH) [UQD77510.1]
  JEY40_41385 [UQD77594.1]
GT4
  JEY40_34165 [UQD70891.1]
  JEY40_15550 [UQD75839.1]
  JEY40_10055 [UQD74812.1]
  JEY40_12320 [UQD75237.1]
  JEY40_33130 [UQD70731.1]
  JEY40_10065 [UQD74814.1]
  JEY40_10095 [UQD74818.1]
  JEY40_30185 [UQD70227.1]
  JEY40_36260 [UQD71250.1]
  JEY40_14365 [UQD75620.1]
  JEY40_10090 [UQD74817.1]
  JEY40_10070 [UQD74815.1]
  JEY40_30470 [UQD70273.1]
  JEY40_29845 [UQD70165.1]
  JEY40_38425 [UQD71644.1]
  JEY40_17655 [UQD76208.1]
  JEY40_14360 [UQD75619.1]
  JEY40_17130 [UQD76119.1]
  JEY40_29685 [UQD70136.1]
  JEY40_33975 [UQD70860.1]
  JEY40_30460 [UQD70271.1]
  JEY40_25095 [UQD69294.1]
  JEY40_20960 [UQD76816.1]
  JEY40_20950 [UQD76814.1]
  JEY40_15965 [UQD77260.1]
GT5
  JEY40_35270 (GlgA) [UQD71065.1]
  JEY40_12450 (GlgA) [UQD75262.1]
GT9
  JEY40_29835 (WaaF) [UQD70163.1]
GT19
  JEY40_24005 (LpxB) [UQD69086.1]
GT20
  JEY40_38215 [UQD71615.1]
  JEY40_01530 [UQD73386.1]
GT23
  JEY40_08410 [UQD77181.1]
GT26
  JEY40_41405 [UQD72194.1]
GT28
  JEY40_36080 (MurG) [UQD71218.1]
GT30
  JEY40_41110 [UQD72139.1]
GT32
  JEY40_00680 [UQD77089.1]
GT35
  JEY40_03805 [UQD73760.1]
GT39
  JEY40_10255 [UQD74849.1]
GT41
  JEY40_14345 [UQD75616.1]
GT51
  JEY40_14135 [UQD75576.1]
  JEY40_44695 (MtgA) [UQD72802.1]
  JEY40_44880 [UQD72836.1]
  JEY40_20900 [UQD76807.1]
  JEY40_21695 (PbpC) [UQD77330.1]
GT119
  JEY40_36085 (FtsW) [UQD71219.1]
GT121
  JEY40_29820 [UQD77420.1]
  JEY40_20945 [UQD76813.1]
  JEY40_36175 [UQD71235.1]
GTnc
  JEY40_30080 (PseG) [UQD70207.1]
  JEY40_29810 [UQD70159.1]
  JEY40_13970 [UQD75547.1]
  JEY40_10830 [UQD74956.1]
CE4
  JEY40_08370 (NodB) [UQD74516.1]
  JEY40_11825 [UQD75143.1]
  JEY40_26170 [UQD69495.1]
  JEY40_31140 (PuuE) [UQD70389.1]
  JEY40_00350 [UQD73165.1]
  JEY40_20130 [UQD76669.1]
CE8
  JEY40_08250 [UQD74498.1]
CE9
  JEY40_32535 [UQD70632.1]
CE11
  JEY40_36045 (LpxC) [UQD71211.1]
CBM48+GH13
  JEY40_36960 (TreZ) [UQD71386.1]
  JEY40_36950 (GlgB) [UQD71384.1]
  JEY40_36955 (GlgX) [UQD71385.1]
CBM50
  JEY40_01375 [UQD73359.1]
CBM50+CBM50
  JEY40_23450 [UQD68986.1]